Organism: Piptocephalis cylindrospora. Proteins placed by automatic annotation (unreviewed entries).

Other members. Genes: BJ684DRAFT_4283 (A0A4V1IY52)

Pathway: protein lipoylation via exogenous pathway (protein modification) in Piptocephalis cylindrospora.
